Pyrimidine degradation in Leptodesmis sichuanensis A121

Genome GCF_021379005.1 (Cyanobacteriota); 5 of 7 orthologous groups present.

- PncA, Ureidoacrylate amidohydrolase (COG1335; EC 3.5.1.110): KIK02_RS02465 (WP_233746204.1, 289 aa), KIK02_RS13135 (WP_233743065.1, 233 aa), KIK02_RS22570 (WP_233744754.1, 199 aa), KIK02_RS24635 (WP_233745138.1, 204 aa)
- RidA, Enamine deaminase RidA (COG0251; EC 3.5.99.10): KIK02_RS23420 (WP_233744915.1, 130 aa)
- NfnB, Malonic semialdehyde reductase (COG0778; EC 1.1.1.298): KIK02_RS16380 (WP_233743662.1, 512 aa), KIK02_RS17220 (WP_233743805.1, 222 aa)
- RutF, NADH-flavin reductase (COG1853; EC 1.5.1.42): KIK02_RS08545 (WP_233748180.1, 595 aa), KIK02_RS08880 (WP_233748241.1, 202 aa), KIK02_RS14095 (WP_315874482.1, 159 aa), KIK02_RS22125 (WP_233744669.1, 575 aa)
- UraA, Xanthine/uracil permease (COG2233): KIK02_RS00190 (WP_233745182.1, 476 aa)
Not found in this genome: SsuD (COG2141), YdfG (COG4221)
